Other Amino Acid Metabolism in Streptomyces alboflavus MDJK44
Subsystem of EMBL GEMs Streptomyces alboflavus MDJK44, a genome-scale metabolic model of Streptomyces alboflavus MDJK44. It holds 3 reactions and 4 genes.
The model file names no subsystems; reactions are grouped by the subsystem or pathway that their identifiers have in BiGG, VMH, KEGG or MetaCyc, so a group may be only a fragment of its pathway.

1. Choline dehydrogenase, EC 1.1.1.1
   Choline + Nicotinamide adenine dinucleotide → Betaine aldehyde + H+ + Nicotinamide adenine dinucleotide - reduced  (cytosol)
   Genes: WP_087884019.1 or WP_087885550.1

2. D amino acid oxidase, EC 1.4.3.3
   D-Alanine + H2O + O2 → Hydrogen peroxide + Ammonium + Pyruvate  (cytosol)
   Genes: WP_087884497.1 or WP_087886577.1

3. G glutamyltransferase, EC 2.3.2.2
   L-Alanine + Reduced glutathione → Cys-Gly + 5 L Glutamyl L alanine  (cytosol)